Steroid hormone biosynthesis - Cinclus cinclus (white-throated dipper)
KEGG pathway ccic00140
Organism: Cinclus cinclus (white-throated dipper) (Eukaryotes > Animals > Birds > Passeriformes)
Derived from the reference map by orthology, which does not show that the pathway is active here.
Only part of this genome's gene assignments is listed here.
Class: Metabolism > Lipid metabolism

## Steroid hormone biosynthesis, cholesterol => pregnenolone => progesterone (module M00107, complete in this genome)
1) Cholesterol => 20alpha-Hydroxycholesterol. Cholesterol + Oxygen + 2 H+ + 2 Reduced adrenal ferredoxin <=> 20alpha-Hydroxycholesterol + H2O + 2 Oxidized adrenal ferredoxin (R01454, EC 1.14.15.6). Catalysed by cholesterol monooxygenase (side-chain-cleaving): 134049243.
2) 20alpha-Hydroxycholesterol => 20alpha,22beta-Dihydroxycholesterol. 20alpha-Hydroxycholesterol + Oxygen + 2 Reduced adrenal ferredoxin + 2 H+ <=> 20alpha,22beta-Dihydroxycholesterol + H2O + 2 Oxidized adrenal ferredoxin (R04854, EC 1.14.15.6). Catalysed by cholesterol monooxygenase (side-chain-cleaving): 134049243.
3) From the substrate of step 1: Cholesterol => 22(R)-Hydroxycholesterol. Cholesterol + Oxygen + 2 Reduced adrenal ferredoxin + 2 H+ <=> 22(R)-Hydroxycholesterol + H2O + 2 Oxidized adrenal ferredoxin (R02723, EC 1.14.15.6). Catalysed by cholesterol monooxygenase (side-chain-cleaving): 134049243.
4) 22(R)-Hydroxycholesterol => 20alpha,22beta-Dihydroxycholesterol. 22(R)-Hydroxycholesterol + Oxygen + 2 Reduced adrenal ferredoxin + 2 H+ <=> 20alpha,22beta-Dihydroxycholesterol + H2O + 2 Oxidized adrenal ferredoxin (R04855, EC 1.14.15.6). Catalysed by cholesterol monooxygenase (side-chain-cleaving): 134049243.
5) 20alpha,22beta-Dihydroxycholesterol => Pregnenolone. 20alpha,22beta-Dihydroxycholesterol + Oxygen + 2 Reduced adrenal ferredoxin + 2 H+ <=> 4-Methylpentanal + Pregnenolone + 2 H2O + 2 Oxidized adrenal ferredoxin (R03933, EC 1.14.15.6). Catalysed by cholesterol monooxygenase (side-chain-cleaving): 134049243.
6) Pregnenolone <=> Progesterone. Pregnenolone + NAD+ <=> Progesterone + NADH + H+ (R02216, EC 1.1.1.145, 5.3.3.1). Catalysed by 3beta-hydroxy-Delta5-steroid dehydrogenase / steroid Delta-isomerase: 134056406.

## C19/C18-Steroid hormone biosynthesis, pregnenolone => androstenedione => estrone (module M00110, complete in this genome)
1) Pregnenolone => 17alpha-Hydroxypregnenolone. Pregnenolone + [Reduced NADPH---hemoprotein reductase] + Oxygen <=> 17alpha-Hydroxypregnenolone + [Oxidized NADPH---hemoprotein reductase] + H2O (R03783, EC 1.14.14.19). Catalysed by steroid 17alpha-monooxygenase / 17alpha-hydroxyprogesterone deacetylase: 134046257.
2) 17alpha-Hydroxypregnenolone => Dehydroepiandrosterone. 17alpha-Hydroxypregnenolone + [Reduced NADPH---hemoprotein reductase] + Oxygen <=> Dehydroepiandrosterone + Acetate + [Oxidized NADPH---hemoprotein reductase] + H2O (R08517, EC 1.14.14.32). Catalysed by steroid 17alpha-monooxygenase / 17alpha-hydroxyprogesterone deacetylase: 134046257.
3) Dehydroepiandrosterone => Androstenedione. Dehydroepiandrosterone + NAD+ <=> Androstenedione + NADH + H+ (R01837, EC 1.1.1.145, 5.3.3.1). Catalysed by 3beta-hydroxy-Delta5-steroid dehydrogenase / steroid Delta-isomerase: 134056406.
4) Androstenedione => 19-Hydroxyandrost-4-ene-3,17-dione. Androstenedione + [Reduced NADPH---hemoprotein reductase] + Oxygen <=> 19-Hydroxyandrost-4-ene-3,17-dione + [Oxidized NADPH---hemoprotein reductase] + H2O (R01840, EC 1.14.14.14). Catalysed by aromatase: 134049207.
5) 19-Hydroxyandrost-4-ene-3,17-dione => 19-Oxoandrost-4-ene-3,17-dione. 19-Hydroxyandrost-4-ene-3,17-dione + [Reduced NADPH---hemoprotein reductase] + Oxygen <=> 19-Oxoandrost-4-ene-3,17-dione + [Oxidized NADPH---hemoprotein reductase] + 2 H2O (R04759, EC 1.14.14.14). Catalysed by aromatase: 134049207.
6) 19-Oxoandrost-4-ene-3,17-dione => Estrone. 19-Oxoandrost-4-ene-3,17-dione + Oxygen + [Reduced NADPH---hemoprotein reductase] <=> Estrone + Formate + [Oxidized NADPH---hemoprotein reductase] + H2O (R02351, EC 1.14.14.14). Catalysed by aromatase: 134049207.

## C19-Steroid hormone biosynthesis, pregnenolone => testosterone => dihydrotestosterone (module M00976, complete in this genome)
1) Pregnenolone => 17alpha-Hydroxypregnenolone. Reaction R03783 (134046257), as in step 1 of module M00110.
2) 17alpha-Hydroxypregnenolone => Dehydroepiandrosterone. Reaction R08517 (134046257), as in step 2 of module M00110.
3) Dehydroepiandrosterone => Androstenedione. Reaction R01837 (134056406), as in step 3 of module M00110.
4) Androstenedione <=> Testosterone. Testosterone + NAD+ <=> Androstenedione + NADH + H+ (R01836, EC 1.1.1.239). Catalysed by 17beta-estradiol 17-dehydrogenase / 3alpha(17beta)-hydroxysteroid dehydrogenase (NAD+): HSD17B2 (134048414). Alternatively: Testosterone + NADP+ <=> Androstenedione + NADPH + H+ (R01838, EC 1.1.1.64). Catalysed by testosterone 17beta-dehydrogenase (NADP+): HSD17B3 (134056974).
5) Testosterone => Dihydrotestosterone. Dihydrotestosterone + NADP+ <=> Testosterone + NADPH + H+ (R02497, EC 1.3.1.22). Catalysed by 3-oxo-5-alpha-steroid 4-dehydrogenase 1: SRD5A1 (134048235); 3-oxo-5-alpha-steroid 4-dehydrogenase 2: SRD5A2 (134042100); 3-oxo-5-alpha-steroid 4-dehydrogenase 3 / polyprenol reductase: SRD5A3 (134043956).

## C21-Steroid hormone biosynthesis, progesterone => cortisol/cortisone (module M00109, complete in this genome)
1) Progesterone => 17alpha-Hydroxyprogesterone. Progesterone + [Reduced NADPH---hemoprotein reductase] + Oxygen <=> 17alpha-Hydroxyprogesterone + [Oxidized NADPH---hemoprotein reductase] + H2O (R02211, EC 1.14.14.19). Catalysed by steroid 17alpha-monooxygenase / 17alpha-hydroxyprogesterone deacetylase: 134046257.
2) 17alpha-Hydroxyprogesterone => 11-Deoxycortisol. 17alpha-Hydroxyprogesterone + [Reduced NADPH---hemoprotein reductase] + Oxygen <=> 11-Deoxycortisol + [Oxidized NADPH---hemoprotein reductase] + H2O (R03326, EC 1.14.14.16). Catalysed by steroid 21-monooxygenase: 134054580.
3) 11-Deoxycortisol => Cortisol. 11-Deoxycortisol + 2 Reduced ferredoxin + Oxygen + 2 H+ <=> Cortisol + 2 Oxidized ferredoxin + H2O (R02843, EC 1.14.15.4). Catalysed by steroid 11beta-monooxygenase: 134057549.
4) Cortisol => Cortisone. Cortisol + NAD+ <=> Cortisone + NADH + H+ (R02834, EC 1.1.1.-). Catalysed by corticosteroid 11-beta-dehydrogenase isozyme 2: HSD11B2 (134048498). Alternatively: Cortisol + NADP+ <=> Cortisone + NADPH + H+ (R02836, EC 1.1.1.146). Catalysed by corticosteroid 11-beta-dehydrogenase isozyme 1: HSD11B1 (134053965), HSD11B1L (134054409).

## C19-Steroid hormone biosynthesis (androgen backdoor pathway), pregnenolone => androsterone => dihydrotestosterone (module M00977, partly present)
1) Pregnenolone => 17alpha-Hydroxypregnenolone. Reaction R03783 (134046257), as in step 1 of module M00110.
2) 17alpha-Hydroxypregnenolone <=> 17alpha-Hydroxyprogesterone. 17alpha-Hydroxypregnenolone + NAD+ <=> 17alpha-Hydroxyprogesterone + NADH + H+ (R03327, EC 1.1.1.145, 5.3.3.1). Catalysed by 3beta-hydroxy-Delta5-steroid dehydrogenase / steroid Delta-isomerase: 134056406.
3) 17alpha-Hydroxyprogesterone => 5alpha-Pregnan-17alpha-ol-3,20-dione. 5alpha-Pregnan-17alpha-ol-3,20-dione + NADP+ <=> 17alpha-Hydroxyprogesterone + NADPH + H+ (R13215, EC 1.3.1.22). Catalysed by 3-oxo-5-alpha-steroid 4-dehydrogenase 1: SRD5A1.
4) 5alpha-Pregnan-17alpha-ol-3,20-dione => 5alpha-Pregnane-3alpha,17alpha-diol-20-one. Reaction R13216 or R13217.
5) 5alpha-Pregnane-3alpha,17alpha-diol-20-one => Androsterone. 5alpha-Pregnane-3alpha,17alpha-diol-20-one + [Reduced NADPH---hemoprotein reductase] + Oxygen <=> Androsterone + Acetate + [Oxidized NADPH---hemoprotein reductase] + H2O (R13218, EC 1.14.14.32). Catalysed by steroid 17alpha-monooxygenase / 17alpha-hydroxyprogesterone deacetylase: 134046257.
6) Androsterone => Androstan-3alpha,17beta-diol. Androstan-3alpha,17beta-diol + NAD+ <=> Androsterone + NADH + H+ (R13039, EC 1.1.1.-). Catalysed by hydroxysteroid 17beta dehydrogenase 11: 134044621. Alternatively: Androsterone + NADPH + H+ <=> Androstan-3alpha,17beta-diol + NADP+ (R13219, EC 1.1.1.64). Catalysed by testosterone 17beta-dehydrogenase (NADP+): HSD17B3.
7) Androstan-3alpha,17beta-diol <=> Dihydrotestosterone. Androstan-3alpha,17beta-diol + NAD+ <=> Dihydrotestosterone + NADH + H+ (R04330, EC 1.1.1.-). Catalysed by 11-cis-retinol dehydrogenase / 3alpha-hydroxysteroid dehydrogenase: RDH5 (134054940).

## C21-Steroid hormone biosynthesis, progesterone => corticosterone/aldosterone (module M00108, partly present)
1) Progesterone => 11-Deoxycorticosterone. Progesterone + [Reduced NADPH---hemoprotein reductase] + Oxygen <=> 11-Deoxycorticosterone + [Oxidized NADPH---hemoprotein reductase] + H2O (R02213, EC 1.14.14.16). Catalysed by steroid 21-monooxygenase: 134054580.
2) 11-Deoxycorticosterone => Corticosterone. 11-Deoxycorticosterone + 2 Reduced ferredoxin + Oxygen + 2 H+ <=> Corticosterone + 2 Oxidized ferredoxin + H2O (R03851, EC 1.14.15.4). Catalysed by steroid 11beta-monooxygenase: 134057549.
3) Corticosterone => 18-Hydroxycorticosterone. Reaction R03262.
4) 18-Hydroxycorticosterone => Aldosterone. Reaction R03263.

## Further reactions
  Pregnenolone => 21-Hydroxypregnenolone. Pregnenolone + [Reduced NADPH---hemoprotein reductase] + Oxygen <=> 21-Hydroxypregnenolone + [Oxidized NADPH---hemoprotein reductase] + H2O (R03784, EC 1.14.14.16). Catalysed by steroid 21-monooxygenase: 134054580.
  21-Hydroxypregnenolone => 11-Deoxycorticosterone. 21-Hydroxypregnenolone + NAD+ <=> 11-Deoxycorticosterone + NADH + H+ (R04163, EC 1.1.1.145, 5.3.3.1). Catalysed by 3beta-hydroxy-Delta5-steroid dehydrogenase / steroid Delta-isomerase: 134056406.
  11-Deoxycorticosterone => 5alpha-Dihydrodeoxycorticosterone. 11-Deoxycorticosterone + NADPH + H+ <=> 5alpha-Dihydrodeoxycorticosterone + NADP+ (R08954, EC 1.3.1.22). Catalysed by 3-oxo-5-alpha-steroid 4-dehydrogenase 1: SRD5A1; 3-oxo-5-alpha-steroid 4-dehydrogenase 2: SRD5A2; 3-oxo-5-alpha-steroid 4-dehydrogenase 3 / polyprenol reductase: SRD5A3.
  Pregnenolone => 3beta-Hydroxypregn-5-en-20-one sulfate. Pregnenolone + Sulfate <=> 3beta-Hydroxypregn-5-en-20-one sulfate + H2O (R08942, EC 3.1.6.2). Catalysed by steryl-sulfatase: STS (134058032).
  Pregnenolone => 7alpha-Hydroxypregnenolone. Pregnenolone + NADPH + H+ + Oxygen <=> 7alpha-Hydroxypregnenolone + NADP+ + H2O (R08943, EC 1.14.14.29). Catalysed by 25/26-hydroxycholesterol 7alpha-hydroxylase: 134049503.
  17alpha-Hydroxypregnenolone => 17alpha,21-Dihydroxypregnenolone. 17alpha-Hydroxypregnenolone + [Reduced NADPH---hemoprotein reductase] + Oxygen <=> 17alpha,21-Dihydroxypregnenolone + [Oxidized NADPH---hemoprotein reductase] + H2O (R04675, EC 1.14.14.16). Catalysed by steroid 21-monooxygenase: 134054580.
  17alpha,21-Dihydroxypregnenolone => 11-Deoxycortisol. 11-Deoxycortisol + H+ + NADH <=> 17alpha,21-Dihydroxypregnenolone + NAD+ (R04849, EC 1.1.1.145, 5.3.3.1). Catalysed by 3beta-hydroxy-Delta5-steroid dehydrogenase / steroid Delta-isomerase: 134056406.
  17alpha,21-Dihydroxypregnenolone => 11beta,17alpha,21-Trihydroxypregnenolone. 17alpha,21-Dihydroxypregnenolone + 2 Reduced ferredoxin + Oxygen + 2 H+ <=> 11beta,17alpha,21-Trihydroxypregnenolone + 2 Oxidized ferredoxin + H2O (R04850, EC 1.14.15.4). Catalysed by steroid 11beta-monooxygenase: 134057549.
  11beta,17alpha,21-Trihydroxypregnenolone => Cortisol. Cortisol + H+ + NADH <=> 11beta,17alpha,21-Trihydroxypregnenolone + NAD+ (R02840, EC 1.1.1.145, 5.3.3.1). Catalysed by 3beta-hydroxy-Delta5-steroid dehydrogenase / steroid Delta-isomerase: 134056406.
  Cortisol => Dihydrocortisol. Dihydrocortisol + NADP+ <=> Cortisol + NADPH + H+ (R02841, EC 1.3.1.3). Catalysed by 3-oxo-5-beta-steroid 4-dehydrogenase: AKR1D1 (134042997).
  11beta-Hydroxyandrost-4-ene-3,17-dione => Adrenosterone. 11beta-Hydroxyandrost-4-ene-3,17-dione + NADP+ <=> Adrenosterone + NADPH + H+ (R04758, EC 1.1.1.146). Catalysed by corticosteroid 11-beta-dehydrogenase isozyme 1: HSD11B1, HSD11B1L.
  11beta-Hydroxyandrost-4-ene-3,17-dione => 11beta,17beta-Dihydroxy-4-androsten-3-one. 11beta,17beta-Dihydroxy-4-androsten-3-one + NAD+ <=> 11beta-Hydroxyandrost-4-ene-3,17-dione + NADH + H+ (R08945, EC 1.1.1.62). Catalysed by 17beta-estradiol 17-dehydrogenase: HSD17B1 (134053029); 17beta-estradiol 17-dehydrogenase / very-long-chain 3-oxoacyl-CoA reductase: HSD17B12 (134045009); 17beta-estradiol 17-dehydrogenase / 3alpha(17beta)-hydroxysteroid dehydrogenase (NAD+): HSD17B2; 17beta-estradiol 17-dehydrogenase / 3beta-hydroxysteroid 3-dehydrogenase: HSD17B7 (134046536).
  11beta-Hydroxyandrost-4-ene-3,17-dione => 11beta,17beta-Dihydroxy-4-androsten-3-one. 11beta,17beta-Dihydroxy-4-androsten-3-one + NADP+ <=> 11beta-Hydroxyandrost-4-ene-3,17-dione + NADPH + H+ (R08980, EC 1.1.1.62). Catalysed by 17beta-estradiol 17-dehydrogenase: HSD17B1; 17beta-estradiol 17-dehydrogenase / very-long-chain 3-oxoacyl-CoA reductase: HSD17B12; 17beta-estradiol 17-dehydrogenase / 3alpha(17beta)-hydroxysteroid dehydrogenase (NAD+): HSD17B2; 17beta-estradiol 17-dehydrogenase / 3beta-hydroxysteroid 3-dehydrogenase: HSD17B7.
  17alpha-Hydroxyprogesterone => 21-Deoxycortisol. 17alpha-Hydroxyprogesterone + 2 Reduced ferredoxin + Oxygen + 2 H+ <=> 21-Deoxycortisol + 2 Oxidized ferredoxin + H2O (R03329, EC 1.14.15.4). Catalysed by steroid 11beta-monooxygenase: 134057549.
  21-Deoxycortisol => Cortisol. 21-Deoxycortisol + [Reduced NADPH---hemoprotein reductase] + Oxygen <=> Cortisol + [Oxidized NADPH---hemoprotein reductase] + H2O (R02838, EC 1.14.14.16). Catalysed by steroid 21-monooxygenase: 134054580.
  21-Deoxycortisol => 11beta-Hydroxyandrost-4-ene-3,17-dione. 21-Deoxycortisol + [Reduced NADPH---hemoprotein reductase] + Oxygen <=> 11beta-Hydroxyandrost-4-ene-3,17-dione + Acetate + [Oxidized NADPH---hemoprotein reductase] + H2O (R13460, EC 1.14.14.32). Catalysed by steroid 17alpha-monooxygenase / 17alpha-hydroxyprogesterone deacetylase: 134046257.
  17alpha-Hydroxyprogesterone => Androstenedione. 17alpha-Hydroxyprogesterone + [Reduced NADPH---hemoprotein reductase] + Oxygen <=> Androstenedione + Acetate + [Oxidized NADPH---hemoprotein reductase] + H2O (R08518, EC 1.14.14.32). Catalysed by steroid 17alpha-monooxygenase / 17alpha-hydroxyprogesterone deacetylase: 134046257.
  Androstenedione => 5beta-Androstane-3,17-dione. 5beta-Androstane-3,17-dione + NADP+ <=> H+ + NADPH + Androstenedione (R01835, EC 1.3.1.3). Catalysed by 3-oxo-5-beta-steroid 4-dehydrogenase: AKR1D1.
  Etiocholanolone => Etiocholan-3alpha-ol-17-one 3-glucuronide. Etiocholanolone + UDP-glucuronate <=> Etiocholan-3alpha-ol-17-one 3-glucuronide + UDP (R04352, EC 2.4.1.17). Catalysed by glucuronosyltransferase: 134044512, 134052282, 134052283, 134052285, 134052286, 134052287, 134052288, 134052289, 134052348.
  Androstenedione => 11beta-Hydroxyandrost-4-ene-3,17-dione. 2 Reduced adrenal ferredoxin + Androstenedione + Oxygen + 2 H+ <=> 11beta-Hydroxyandrost-4-ene-3,17-dione + 2 Oxidized adrenal ferredoxin + H2O (R02725, EC 1.14.15.4). Catalysed by steroid 11beta-monooxygenase: 134057549.
  Androstenedione => 5alpha-Androstane-3,17-dione. 5alpha-Androstane-3,17-dione + NADP+ <=> Androstenedione + NADPH + H+ (R10242, EC 1.3.1.22). Catalysed by 3-oxo-5-alpha-steroid 4-dehydrogenase 1: SRD5A1; 3-oxo-5-alpha-steroid 4-dehydrogenase 2: SRD5A2; 3-oxo-5-alpha-steroid 4-dehydrogenase 3 / polyprenol reductase: SRD5A3.
  5alpha-Androstane-3,17-dione => Androsterone. Androsterone + NAD+ <=> 5alpha-Androstane-3,17-dione + NADH + H+ (R02476, EC 1.1.1.-). Catalysed by 11-cis-retinol dehydrogenase / 3alpha-hydroxysteroid dehydrogenase: RDH5.
  Androsterone => Androsterone glucuronide. Androsterone + UDP-glucuronate <=> Androsterone glucuronide + UDP (R02478, EC 2.4.1.17). Catalysed by glucuronosyltransferase: 134044512, 134052282, 134052283, 134052285, 134052286, 134052287, 134052288, 134052289, 134052348.
  5alpha-Androstane-3,17-dione => Dihydrotestosterone. 5alpha-Androstane-3,17-dione + NADPH + H+ <=> Dihydrotestosterone + NADP+ (R13220, EC 1.1.1.64). Catalysed by testosterone 17beta-dehydrogenase (NADP+): HSD17B3.
  Cholesterol => Cholesterol sulfate. Cholesterol + Sulfate <=> Cholesterol sulfate + H2O (R08941, EC 3.1.6.2). Catalysed by steryl-sulfatase: STS.
  20alpha-Hydroxycholesterol => 17alpha,20alpha-Dihydroxycholesterol. 20alpha-Hydroxycholesterol + [Reduced NADPH---hemoprotein reductase] + Oxygen <=> 17alpha,20alpha-Dihydroxycholesterol + [Oxidized NADPH---hemoprotein reductase] + H2O (R04853, EC 1.14.14.19). Catalysed by steroid 17alpha-monooxygenase / 17alpha-hydroxyprogesterone deacetylase: 134046257.
  17alpha,20alpha-Dihydroxycholesterol => 4-Methylpentanal + 17alpha-Hydroxypregnenolone. 17alpha,20alpha-Dihydroxycholesterol + 2 Oxygen + 4 H+ + 4 Reduced adrenal ferredoxin <=> 17alpha-Hydroxypregnenolone + 4-Methylpentanal + 3 H2O + 4 Oxidized adrenal ferredoxin (R04676, EC 1.14.15.6). Catalysed by cholesterol monooxygenase (side-chain-cleaving): 134049243.
  Progesterone => 5alpha-Pregnane-3,20-dione. 5alpha-Pregnane-3,20-dione + NADP+ <=> Progesterone + NADPH + H+ (R02208, EC 1.3.1.22). Catalysed by 3-oxo-5-alpha-steroid 4-dehydrogenase 1: SRD5A1; 3-oxo-5-alpha-steroid 4-dehydrogenase 2: SRD5A2; 3-oxo-5-alpha-steroid 4-dehydrogenase 3 / polyprenol reductase: SRD5A3.
  Allopregnanolone => 5alpha-Pregnane-3alpha,17alpha-diol-20-one. Allopregnanolone + [Reduced NADPH---hemoprotein reductase] + Oxygen <=> 5alpha-Pregnane-3alpha,17alpha-diol-20-one + [Oxidized NADPH---hemoprotein reductase] + H2O (R13213, EC 1.14.14.19). Catalysed by steroid 17alpha-monooxygenase / 17alpha-hydroxyprogesterone deacetylase: 134046257.
  5alpha-Pregnane-3,20-dione => 5alpha-Pregnan-17alpha-ol-3,20-dione. 5alpha-Pregnane-3,20-dione + [Reduced NADPH---hemoprotein reductase] + Oxygen <=> 5alpha-Pregnan-17alpha-ol-3,20-dione + [Oxidized NADPH---hemoprotein reductase] + H2O (R13212, EC 1.14.14.19). Catalysed by steroid 17alpha-monooxygenase / 17alpha-hydroxyprogesterone deacetylase: 134046257.
  Progesterone <=> 5beta-Pregnane-3,20-dione. 5beta-Pregnane-3,20-dione + Acceptor <=> Progesterone + Reduced acceptor (R02215, EC 1.3.99.6). Catalysed by 3-oxo-5-beta-steroid 4-dehydrogenase: AKR1D1.
  Progesterone => 11beta-Hydroxyprogesterone. Progesterone + 2 Reduced ferredoxin + Oxygen + 2 H+ <=> 11beta-Hydroxyprogesterone + 2 Oxidized ferredoxin + H2O (R02218, EC 1.14.15.4). Catalysed by steroid 11beta-monooxygenase: 134057549.
  11beta-Hydroxyprogesterone => Corticosterone. 11beta-Hydroxyprogesterone + [Reduced NADPH---hemoprotein reductase] + Oxygen <=> Corticosterone + [Oxidized NADPH---hemoprotein reductase] + H2O (R03849, EC 1.14.14.16). Catalysed by steroid 21-monooxygenase: 134054580.
  Corticosterone => 11-Dehydrocorticosterone. Corticosterone + NAD+ <=> 11-Dehydrocorticosterone + NADH + H+ (R03847, EC 1.1.1.-). Catalysed by corticosteroid 11-beta-dehydrogenase isozyme 2: HSD11B2.
  Corticosterone => 11-Dehydrocorticosterone. Corticosterone + NADP+ <=> 11-Dehydrocorticosterone + NADPH + H+ (R03848, EC 1.1.1.146). Catalysed by corticosteroid 11-beta-dehydrogenase isozyme 1: HSD11B1, HSD11B1L.
  11beta-Hydroxyprogesterone => 21-Deoxycortisol. 21-Deoxycortisol + [Oxidized NADPH---hemoprotein reductase] + H2O <=> 11beta-Hydroxyprogesterone + [Reduced NADPH---hemoprotein reductase] + Oxygen (R04852, EC 1.14.14.19). Catalysed by steroid 17alpha-monooxygenase / 17alpha-hydroxyprogesterone deacetylase: 134046257.
  Progesterone => 5beta-Pregnane-3,20-dione. Progesterone + NADPH + H+ <=> 5beta-Pregnane-3,20-dione + NADP+ (R02219, EC 1.3.1.3). Catalysed by 3-oxo-5-beta-steroid 4-dehydrogenase: AKR1D1.
  Dehydroepiandrosterone sulfate => Dehydroepiandrosterone. Dehydroepiandrosterone sulfate + H2O <=> Dehydroepiandrosterone + Sulfate (R03404, EC 3.1.6.2). Catalysed by steryl-sulfatase: STS.
  Androstenediol => Testosterone. Testosterone + H+ + NADH <=> Androstenediol + NAD+ (R02499, EC 1.1.1.145, 5.3.3.1). Catalysed by 3beta-hydroxy-Delta5-steroid dehydrogenase / steroid Delta-isomerase: 134056406.
  Testosterone => 5beta-Dihydrotestosterone. 5beta-Dihydrotestosterone + NADP+ <=> Testosterone + NADPH + H+ (R02498, EC 1.3.1.3). Catalysed by 3-oxo-5-beta-steroid 4-dehydrogenase: AKR1D1.
  Testosterone => 19-Hydroxytestosterone. Testosterone + [Reduced NADPH---hemoprotein reductase] + Oxygen <=> 19-Hydroxytestosterone + [Oxidized NADPH---hemoprotein reductase] + H2O (R02501, EC 1.14.14.14). Catalysed by aromatase: 134049207.
  19-Hydroxytestosterone => 19-Oxotestosterone. 19-Hydroxytestosterone + [Reduced NADPH---hemoprotein reductase] + Oxygen <=> 19-Oxotestosterone + [Oxidized NADPH---hemoprotein reductase] + 2 H2O (R04761, EC 1.14.14.14). Catalysed by aromatase: 134049207.
  19-Oxotestosterone => Estradiol-17beta. 19-Oxotestosterone + Oxygen + [Reduced NADPH---hemoprotein reductase] <=> Estradiol-17beta + Formate + [Oxidized NADPH---hemoprotein reductase] + H2O (R03087, EC 1.14.14.14). Catalysed by aromatase: 134049207.
  Estradiol-17beta <=> Estrone. Estradiol-17beta + NAD+ <=> Estrone + NADH + H+ (R02352, EC 1.1.1.62). Catalysed by 17beta-estradiol 17-dehydrogenase: HSD17B1; 17beta-estradiol 17-dehydrogenase / very-long-chain 3-oxoacyl-CoA reductase: HSD17B12; 17beta-estradiol 17-dehydrogenase / 3alpha(17beta)-hydroxysteroid dehydrogenase (NAD+): HSD17B2; 17beta-estradiol 17-dehydrogenase / 3beta-hydroxysteroid 3-dehydrogenase: HSD17B7.
  2-Hydroxyestrone => 2-Methoxyestrone. 2-Hydroxyestrone + S-Adenosyl-L-methionine <=> 2-Methoxyestrone + S-Adenosyl-L-homocysteine (R04762, EC 2.1.1.6). Catalysed by catechol O-methyltransferase: COMT (134050818), TOMT (134055500).
  2-Methoxyestrone => 2-Methoxyestrone 3-glucuronide. 2-Methoxyestrone + UDP-glucuronate <=> 2-Methoxyestrone 3-glucuronide + UDP (R04353, EC 2.4.1.17). Catalysed by glucuronosyltransferase: 134044512, 134052282, 134052283, 134052285, 134052286, 134052287, 134052288, 134052289, 134052348.
  Estrone => 16alpha-Hydroxyestrone. Estrone + H+ + Oxygen + NADPH <=> 16alpha-Hydroxyestrone + NADP+ + H2O (R02356, EC 1.14.14.1). Catalysed by cytochrome P450 family 3 subfamily A: 134050366, 134050385.
  Estrone => Estrone glucuronide. Estrone + UDP-glucuronate <=> Estrone glucuronide + UDP (R02358, EC 2.4.1.17). Catalysed by glucuronosyltransferase: 134044512, 134052282, 134052283, 134052285, 134052286, 134052287, 134052288, 134052289, 134052348.
  Estradiol-17beta <=> Estrone. Estradiol-17beta + NADP+ <=> Estrone + NADPH + H+ (R02353, EC 1.1.1.62). Catalysed by 17beta-estradiol 17-dehydrogenase: HSD17B1; 17beta-estradiol 17-dehydrogenase / very-long-chain 3-oxoacyl-CoA reductase: HSD17B12; 17beta-estradiol 17-dehydrogenase / 3alpha(17beta)-hydroxysteroid dehydrogenase (NAD+): HSD17B2; 17beta-estradiol 17-dehydrogenase / 3beta-hydroxysteroid 3-dehydrogenase: HSD17B7.
  Estradiol-17beta => 2-Hydroxyestradiol. Estradiol-17beta + H+ + Oxygen + NADH <=> 2-Hydroxyestradiol + NAD+ + H2O (R03088, EC 1.14.14.1). Catalysed by cytochrome P450 family 1 subfamily B1: 134041951.
  2-Hydroxyestradiol => 2-Methoxy-17beta-estradiol. 2-Hydroxyestradiol + S-Adenosyl-L-methionine <=> 2-Methoxy-17beta-estradiol + S-Adenosyl-L-homocysteine (R04764, EC 2.1.1.6). Catalysed by catechol O-methyltransferase: COMT, TOMT.
  2-Methoxy-17beta-estradiol => 2-Methoxy-estradiol-17beta 3-glucuronide. 2-Methoxy-17beta-estradiol + UDP-glucuronate <=> 2-Methoxy-estradiol-17beta 3-glucuronide + UDP (R04354, EC 2.4.1.17). Catalysed by glucuronosyltransferase: 134044512, 134052282, 134052283, 134052285, 134052286, 134052287, 134052288, 134052289, 134052348.
  Estriol <=> 16alpha-Hydroxyestrone. Estriol + NAD+ <=> 16alpha-Hydroxyestrone + NADH + H+ (R04681, EC 1.1.1.62). Catalysed by 17beta-estradiol 17-dehydrogenase: HSD17B1; 17beta-estradiol 17-dehydrogenase / very-long-chain 3-oxoacyl-CoA reductase: HSD17B12; 17beta-estradiol 17-dehydrogenase / 3alpha(17beta)-hydroxysteroid dehydrogenase (NAD+): HSD17B2; 17beta-estradiol 17-dehydrogenase / 3beta-hydroxysteroid 3-dehydrogenase: HSD17B7.
  Estriol <=> 16alpha-Hydroxyestrone. Estriol + NADP+ <=> 16alpha-Hydroxyestrone + NADPH + H+ (R04682, EC 1.1.1.62). Catalysed by 17beta-estradiol 17-dehydrogenase: HSD17B1; 17beta-estradiol 17-dehydrogenase / very-long-chain 3-oxoacyl-CoA reductase: HSD17B12; 17beta-estradiol 17-dehydrogenase / 3alpha(17beta)-hydroxysteroid dehydrogenase (NAD+): HSD17B2; 17beta-estradiol 17-dehydrogenase / 3beta-hydroxysteroid 3-dehydrogenase: HSD17B7.
  Estriol => 16-Glucuronide-estriol. UDP-glucuronate + Estriol <=> UDP + 16-Glucuronide-estriol (R04683, EC 2.4.1.17). Catalysed by glucuronosyltransferase: 134044512, 134052282, 134052283, 134052285, 134052286, 134052287, 134052288, 134052289, 134052348.
  Estradiol-17beta => 2-Hydroxyestradiol. Estradiol-17beta + H+ + Oxygen + NADPH <=> 2-Hydroxyestradiol + NADP+ + H2O (R03090, EC 1.14.14.1). Catalysed by cytochrome P450 family 1 subfamily B1: 134041951.
  Estradiol-17beta => Estradiol-17beta 3-glucuronide. Estradiol-17beta + UDP-glucuronate <=> Estradiol-17beta 3-glucuronide + UDP (R03091, EC 2.4.1.17). Catalysed by glucuronosyltransferase: 134044512, 134052282, 134052283, 134052285, 134052286, 134052287, 134052288, 134052289, 134052348.
  Testosterone => Testosterone glucuronide. Testosterone + UDP-glucuronate <=> Testosterone glucuronide + UDP (R02502, EC 2.4.1.17). Catalysed by glucuronosyltransferase: 134044512, 134052282, 134052283, 134052285, 134052286, 134052287, 134052288, 134052289, 134052348.
  Dehydroepiandrosterone <=> 16alpha-Hydroxydehydroepiandrosterone. Dehydroepiandrosterone + H+ + Oxygen + NADPH <=> 16alpha-Hydroxydehydroepiandrosterone + NADP+ + H2O (R03408, EC 1.14.14.1). Catalysed by cytochrome P450 family 2 subfamily C: 134046407, 134051907; cytochrome P450 family 2 subfamily D: 134043236; cytochrome P450 family 3 subfamily A: 134050366, 134050385.
  16alpha-Hydroxydehydroepiandrosterone => 16alpha-Hydroxyandrost-4-ene-3,17-dione. 16alpha-Hydroxyandrost-4-ene-3,17-dione + H+ + NADH <=> 16alpha-Hydroxydehydroepiandrosterone + NAD+ (R04678, EC 1.1.1.145, 5.3.3.1). Catalysed by 3beta-hydroxy-Delta5-steroid dehydrogenase / steroid Delta-isomerase: 134056406.
  Dehydroepiandrosterone => 7alpha-Hydroxydehydroepiandrosterone. Dehydroepiandrosterone + Oxygen + [Reduced NADPH---hemoprotein reductase] <=> 7alpha-Hydroxydehydroepiandrosterone + [Oxidized NADPH---hemoprotein reductase] + H2O (R08961, EC 1.14.14.23). Catalysed by cholesterol 7alpha-monooxygenase: 134049445.
  Aldosterone => 11beta,21-Dihydroxy-3,20-oxo-5beta-pregnan-18-al. 11beta,21-Dihydroxy-3,20-oxo-5beta-pregnan-18-al + NADP+ <=> Aldosterone + NADPH + H+ (R03713, EC 1.3.1.3). Catalysed by 3-oxo-5-beta-steroid 4-dehydrogenase: AKR1D1.
  Cortisone => 17alpha,21-Dihydroxy-5beta-pregnane-3,11,20-trione. 17alpha,21-Dihydroxy-5beta-pregnane-3,11,20-trione + NADP+ <=> Cortisone + NADPH + H+ (R02893, EC 1.3.1.3). Catalysed by 3-oxo-5-beta-steroid 4-dehydrogenase: AKR1D1.
  Tetrahydrocorticosterone => 3alpha,21-Dihydroxy-5beta-pregnane-11,20-dione. Tetrahydrocorticosterone + NADP+ <=> 3alpha,21-Dihydroxy-5beta-pregnane-11,20-dione + NADPH + H+ (R04840, EC 1.1.1.146). Catalysed by corticosteroid 11-beta-dehydrogenase isozyme 1: HSD11B1, HSD11B1L.

## Other genes on the map
  DHRS11 (134052585): (RefSeq) dehydrogenase/reductase SDR family member 11 [K22970; EC 1.1.1.62, 1.1.1.270]

## Modules complete in this genome
  Steroid hormone biosynthesis, cholesterol => pregnenolone => progesterone (M00107)
  C21-Steroid hormone biosynthesis, progesterone => cortisol/cortisone (M00109)
  C19/C18-Steroid hormone biosynthesis, pregnenolone => androstenedione => estrone (M00110)
  C19-Steroid hormone biosynthesis, pregnenolone => testosterone => dihydrotestosterone (M00976)
